Biotin biosynthesis in Paenibacillus ginsengarvi

Class: Cofactor biosynthesis. Proteins placed by automatic annotation (unreviewed entries).

Sub-pathway: biotin from 7,8-diaminononanoate
Step 2 of 2: biotin synthase (EC 2.8.1.6). Genes: bioB (D7M11_29465, A0A3B0BDJ7)
  (4R,5S)-dethiobiotin + (sulfur carrier)-SH + 2 reduced [2Fe-2S]-[ferredoxin] + 2 S-adenosyl-L-methionine = (sulfur carrier)-H + biotin + 2 5'-deoxyadenosine + 2 L-methionine + 2 oxidized [2Fe-2S]-[ferredoxin] [RHEA:22060]
